GMP biosynthesis in Mycoplana dimorpha

Class: Purine metabolism. Proteins placed by automatic annotation (unreviewed entries).

Sub-pathway: GMP from XMP (L-Gln route)
Step 1 of 1: GMP synthase (glutamine-hydrolyzing) (EC 6.3.5.2). Genes: guaA (C7449_102331, A0A2T5BEP4)
  XMP + L-glutamine + ATP + H2O = GMP + L-glutamate + AMP + diphosphate + 2 H(+) [RHEA:11680]
